L-lysine biosynthesis via DAP pathway in Fictibacillus phosphorivorans

Class: Amino-acid biosynthesis. Proteins placed by automatic annotation (unreviewed entries).

Sub-pathway: (S)-tetrahydrodipicolinate from L-aspartate
Step 1 of 4: aspartate kinase (EC 2.7.2.4). Genes: ABE65_008915 (A0A160ILV2), ABE65_015255 (A0A160IPW4), AWM68_10195 (A0A163Q383), AWM68_05965 (A0A163QY64)
  L-aspartate + ATP = 4-phospho-L-aspartate + ADP [RHEA:23776]
Step 2 of 4: aspartate-semialdehyde dehydrogenase (EC 1.2.1.11). Genes: asd (ABE65_008910, A0A160ILY4), asd (AWM68_05960, A0A165NG54)
  L-aspartate 4-semialdehyde + phosphate + NADP(+) = 4-phospho-L-aspartate + NADPH + H(+) [RHEA:24284]
Step 3 of 4: 4-hydroxy-tetrahydrodipicolinate synthase (EC 4.3.3.7). Genes: dapA (ABE65_008920, A0A160IL12), dapA (ABE65_007005, A0A160IMA4), dapA (AWM68_05970, A0A163QY87), dapA (AWM68_04030, A0A163SMX5)
  L-aspartate 4-semialdehyde + pyruvate = (2S,4S)-4-hydroxy-2,3,4,5-tetrahydrodipicolinate + H2O + H(+) [RHEA:34171]
Step 4 of 4: 4-hydroxy-tetrahydrodipicolinate reductase (EC 1.17.1.8). Genes: dapB (ABE65_012995, A0A160IPP0), dapB (AWM68_07600, A0A163R5M8)
  (S)-2,3,4,5-tetrahydrodipicolinate + NAD(+) + H2O = (2S,4S)-4-hydroxy-2,3,4,5-tetrahydrodipicolinate + NADH + H(+) [RHEA:35323]
  (S)-2,3,4,5-tetrahydrodipicolinate + NADP(+) + H2O = (2S,4S)-4-hydroxy-2,3,4,5-tetrahydrodipicolinate + NADPH + H(+) [RHEA:35331]

Sub-pathway: LL-2,6-diaminopimelate from (S)-tetrahydrodipicolinate (acetylase route)
Step 1 of 3: tetrahydrodipicolinate N-acetyltransferase (EC 2.3.1.89). Genes: dapH (ABE65_007775, A0A160IKM0), dapH (AWM68_15305, A0A165MU49)
  (S)-2,3,4,5-tetrahydrodipicolinate + acetyl-CoA + H2O = L-2-acetamido-6-oxoheptanedioate + CoA [RHEA:13085]
Step 3 of 3: N-acetyldiaminopimelate deacetylase (EC 3.5.1.47). Genes: ABE65_007780 (A0A160IKZ7), AWM68_15300 (A0A161SL90)
  N-acetyl-(2S,6S)-2,6-diaminopimelate + H2O = (2S,6S)-2,6-diaminopimelate + acetate [RHEA:20405]

Sub-pathway: DL-2,6-diaminopimelate from LL-2,6-diaminopimelate
Step 1 of 1: diaminopimelate epimerase (EC 5.1.1.7). Genes: dapF (ABE65_016515, A0A160IR22), dapF (AWM68_18255, A0A163RX74)
  (2S,6S)-2,6-diaminopimelate = meso-2,6-diaminopimelate [RHEA:15393]

Sub-pathway: L-lysine from DL-2,6-diaminopimelate
Step 1 of 1: diaminopimelate decarboxylase (EC 4.1.1.20). Genes: lysA (ABE65_013390, A0A160IN13), lysA (AWM68_07995, A0A163R794)
  meso-2,6-diaminopimelate + H(+) = L-lysine + CO2 [RHEA:15101]
